L-serine biosynthesis in Bacillus aquiflavi

Class: Amino-acid biosynthesis. Proteins placed by automatic annotation (unreviewed entries).

Sub-pathway: L-serine from 3-phospho-D-glycerate
Step 1 of 3: phosphoglycerate dehydrogenase (EC 1.1.1.95); 2-oxoglutarate reductase (EC 1.1.1.399). Genes: G4D64_08650 (A0A6B3VTI1)
  (2R)-3-phosphoglycerate + NAD(+) = 3-phosphooxypyruvate + NADH + H(+) [RHEA:12641]
  (R)-2-hydroxyglutarate + NAD(+) = 2-oxoglutarate + NADH + H(+) [RHEA:49612]
Step 2 of 3: phosphoserine transaminase (EC 2.6.1.52). Genes: serC (G4D64_00635, A0A6B3VP16)
  O-phospho-L-serine + 2-oxoglutarate = 3-phosphooxypyruvate + L-glutamate [RHEA:14329]
  4-(phosphooxy)-L-threonine + 2-oxoglutarate = (R)-3-hydroxy-2-oxo-4-phosphooxybutanoate + L-glutamate [RHEA:16573]
